EMBL GEMs Methylobacillus rhizosphaerae Ca 68: Nitrogen metabolism
Organism: Methylobacillus rhizosphaerae Ca 68
6 reactions and 4 genes.
The model file names no subsystems; reactions are grouped by the subsystem or pathway that their identifiers have in BiGG, VMH, KEGG or MetaCyc, so a group may be only a fragment of its pathway.

- CO2 + H2O ⇌ Carbonic acid in the cytosol. Carboxylic acid dissociation, encoded by WP_089375113.1.
- Nicotinamide adenine dinucleotide - reduced + 2 Nitric oxide + 2 O2 → H+ + Nicotinamide adenine dinucleotide + 2 Nitrate in the cytosol. Nitric oxide dioxygenase (EC 1.14.12.17), encoded by WP_089375879.1.
- 2 H+ + Nitrate + 2 Reduced ferredoxin → H2O + Nitrite + 2 Oxidized ferredoxin in the cytosol. Ferredoxin-nitrate reductase (EC 1.7.7.2), encoded by WP_089375797.1.
- Nicotinamide adenine dinucleotide phosphate - reduced + 2 Nitric oxide + 2 O2 → H+ + Nicotinamide adenine dinucleotide phosphate + 2 Nitrate in the cytosol. Nitric oxide dioxygenase (EC 1.14.12.17), encoded by WP_089375879.1.
- Menaquinol 8 [cytosol] + 2 Nitric oxide [periplasm] → Menaquinone 8 [cytosol] + H2O [periplasm] + Nitrous oxide [periplasm]. Nitric Oxide reductase (cytochrome b) periplasmic, encoded by WP_089376007.1.
- 3 Menaquinol 8 [cytosol] + 2 H+ [periplasm] + Nitrite [periplasm] → 3 Menaquinone 8 [cytosol] + 2 H2O [periplasm] + Ammonium [periplasm]. Nitrite Reductase (Menaquinole-8, periplasm), no gene assigned.